N-acetylmuramate degradation in Streptomyces armeniacus

Class: Amino-sugar metabolism. Proteins placed by automatic annotation (unreviewed entries).

Member: N-acetylmuramic acid 6-phosphate etherase (EC 4.2.1.126). Genes: murQ (DVA86_25575, A0A345XV53)
  N-acetyl-D-muramate 6-phosphate + H2O = N-acetyl-D-glucosamine 6-phosphate + (R)-lactate [RHEA:26410]
